Pathway: fructose and mannose metabolic pathway
Species: Sus scrofa
Database: Rat Genome Database Pathway Ontology annotations
Description: Those metabolic reactions involved in the synthesis, utilization and/or degradation of fructose and mannose, as depicted in the KEGG diagram.
Identifier: PW:0000041
Parent terms: is a carbohydrate metabolic pathway
Evidence codes: ISO sequence orthology

Genes annotated directly: ISO from SMPDB (18):
AKR1B1 ALDOB FBP1 FCSK FPGT GFUS GMDS GMPPB HK1 KHK LOC146404448 MPI PFKFB1 PFKL PHPT1 PMM1 SORD TPI1
